TCA cycle in Thiolapillus brandeum Hiromi 1

Genome GCF_000828615.1 (Gammaproteobacteria); 12 of 16 orthologous groups present.

- GltA, Citrate synthase (COG0372; EC 2.3.3.16): TBH_RS00840 (WP_041064391.1, 432 aa)
- AcnA, Aconitase A (COG1048; EC 4.2.1.3): TBH_RS08745 (WP_041067652.1, 887 aa)
- Icd, Isocitrate dehydrogenase (COG0538; EC 1.1.1.42): TBH_RS08715 (WP_041070663.1, 418 aa)
- LeuB, Isocitrate dehydrogenase (COG0473; EC 1.1.1.42): TBH_RS06600 (WP_041066783.1, 357 aa)
- SucA, 2-oxoglutarate dehydrogenase complex, dehydrogenase (E1) component (COG0567; EC 1.2.4.2): TBH_RS08335 (WP_041067469.1, 952 aa)
- SucD, Succinyl-CoA synthetase, alpha subunit (COG0074; EC 6.2.1.5): TBH_RS05285 (WP_041066241.1, 290 aa)
- SucC, Succinyl-CoA synthetase, beta subunit (COG0045; EC 6.2.1.5): TBH_RS05280 (WP_041066237.1, 391 aa)
- SdhA, Succinate dehydrogenase, flavoprotein subunit (COG1053; EC 1.3.5.1): TBH_RS02190 (WP_041064981.1, 665 aa), TBH_RS04435 (WP_041065884.1, 587 aa)
- SdhB/FrdB, Succinate dehydrogenase, Fe-S protein subunit (COG0479; EC 1.3.5.1): TBH_RS04440 (WP_041065887.1, 230 aa)
- TtdA, Fumarate hydratase class I, N-terminal domain (COG1951; EC 4.2.1.2): TBH_RS08350 (WP_041067478.1, 508 aa)
- FumA, Fumarate hydratase class I, C-terminal domain (COG1838; EC 4.2.1.2): TBH_RS08350 (WP_041067478.1, 508 aa)
- Mdh, Malate dehydrogenase (COG0039; EC 1.1.1.37): TBH_RS00835 (WP_041064388.1, 311 aa)
Not found in this genome: AcnB (COG1049), IcdM (COG2838), FumC (COG0114), AllD (COG2055)
